One subsystem of Hypericibacter-adhaerens (paromita98/RECONSTRUCTION-OF-GENOME-SCALE-METABOLIC-MODEL), a genome-scale metabolic model of Hypericibacter adhaerens: 4 reactions and 3 genes.

1. Glyoxylate:NADP+ oxidoreductase (CoA-oxalylating), EC 1.2.1.17
   Glyoxalate + NADP + CoA <-> NADPH + Oxalyl-CoA  (cytosol)

2. Succinyl-CoA:oxalate CoA-transferase, EC 2.8.3.2
   H+ + Oxalate + Succinyl-CoA <-> Succinate + Oxalyl-CoA  (cytosol)
   Genes: NZ_CP042582_1_3432976_3434091 or NZ_CP042582_1_619979_621190 or NZ_CP042582_1_952500_953609

3. oxalyl-CoA carboxy-lyase (formyl-CoA-forming), EC 4.1.1.8
   H+ + Oxalyl-CoA -> CO2 + Formyl-CoA  (cytosol)

4. Formyl-CoA hydrolase, EC 3.1.2.10
   H2O + Formyl-CoA -> 2 H+ + CoA + Formate  (cytosol)

Genes: NZ_CP042582_1_3432976_3434091, NZ_CP042582_1_619979_621190, NZ_CP042582_1_952500_953609

Subsystem: oxalate degradation III